A KEGG organism pathway
Organism: Devosia sp. H5989 (Prokaryotes > Bacteria > Alphaproteobacteria > Devosia)
Genes are placed on KEGG's reference pathway by orthology. The organism may not use every step.

Interactions and regulation (reference wiring, genes placed by orthology):
- XM25_16045 [MMAB] activates Cob(II)alamin by binding.
- Cobamide coenzyme activates XM25_12475 [MUT].

Genes:
- XM25_16045: cob(I)yrinic acid a c-diamideadenosyltransferase [K00798; EC 2.5.1.17]
- XM25_12475: Methylmalonyl-CoA mutase [K01847; EC 5.4.99.2]
- XM25_06215: methionine synthase [K00548; EC 2.1.1.13]

This pathway is Cobalamin transport and metabolism - Devosia sp. H5989.
KEGG pathway deq04980
Class: Organismal Systems > Digestive system
